UMP biosynthesis via salvage pathway in Nocardia wallacei

Class: Pyrimidine metabolism. Proteins placed by automatic annotation (unreviewed entries).

Sub-pathway: UMP from uracil
Step 1 of 1: uracil phosphoribosyltransferase (EC 2.4.2.9). Genes: upp (NWFMUON74_60860, A0A7G1KYS2)
  UMP + diphosphate = 5-phospho-alpha-D-ribose 1-diphosphate + uracil [RHEA:13017]
